# Phytohormone action > jasmonic acid > biosynthesis > oxophytodienoate export protein (JASSY)

Organism: Avicennia marina
Source: MapMan bin assignment (PLAZA 5.0)

Genes assigned to this bin (1):
- MSTRG.593

Identifier: 11.7.1.5
Parent bin: Phytohormone action > jasmonic acid > biosynthesis
